Nicotinate and nicotinamide metabolism in Aliivibrio sp.
Subsystem of Aliivibrio_sp__A26_bc70__testmultiplegenomes_RAST_fbamodel_SEED_model (TheMEMOLab/SalmonMicrobialGenomeAtlas_SMGA), a genome-scale metabolic model of Aliivibrio sp.. It holds 14 reactions and 20 genes.
The model file names no subsystems; reactions are grouped by the subsystem or pathway that their identifiers have in BiGG, VMH, KEGG or MetaCyc, so a group may be only a fragment of its pathway.

- NAD + NADPH -> NADH + NADP in the cytosol_0. NADPH:NAD+ oxidoreductase (B-specific) (EC 1.6.1.1, 1.6.1.2, 1.6.1.3), encoded by Aliivibrio_sp._A26_bc70__testmultiplegenomes.RAST.CDS.3614 or Aliivibrio_sp._A26_bc70__testmultiplegenomes.RAST.CDS.245 or Aliivibrio_sp._A26_bc70__testmultiplegenomes.RAST.CDS.3614 or Aliivibrio_sp._A26_bc70__testmultiplegenomes.RAST.CDS.3613.
- ATP + NAD <-> NADP + ADP + H+ in the cytosol_0. ATP:NAD+ 2'-phosphotransferase (EC 2.7.1.23), encoded by Aliivibrio_sp._A26_bc70__testmultiplegenomes.RAST.CDS.678.
- H2O + NAD -> AMP + 2 H+ + Nicotinamide ribonucleotide in the cytosol_0. NAD+ phosphohydrolase (EC 3.6.1.22, 3.6.1.9), encoded by Aliivibrio_sp._A26_bc70__testmultiplegenomes.RAST.CDS.274.
- H2O + Nicotinamide ribonucleotide -> Phosphate + N-Ribosylnicotinamide in the cytosol_0. Nicotinamide ribonucleotide phosphohydrolase (EC 3.1.3.5), encoded by (Aliivibrio_sp._A26_bc70__testmultiplegenomes.RAST.CDS.1355 or Aliivibrio_sp._A26_bc70__testmultiplegenomes.RAST.CDS.1259 or Aliivibrio_sp._A26_bc70__testmultiplegenomes.RAST.CDS.3750 or Aliivibrio_sp._A26_bc70__testmultiplegenomes.RAST.CDS.2084) or Aliivibrio_sp._A26_bc70__testmultiplegenomes.RAST.CDS.643.
- Phosphate + N-Ribosylnicotinamide <-> H+ + Nicotinamide + Ribose 1-phosphate in the cytosol_0. N-Ribosylnicotinamide:orthophosphate ribosyltransferase (EC 2.4.2.1), encoded by (Aliivibrio_sp._A26_bc70__testmultiplegenomes.RAST.CDS.2378 or Aliivibrio_sp._A26_bc70__testmultiplegenomes.RAST.CDS.3743) or Aliivibrio_sp._A26_bc70__testmultiplegenomes.RAST.CDS.1590.
- Phosphate + Nicotinate D-ribonucleoside <-> H+ + Niacin + Ribose 1-phosphate in the cytosol_0. Nicotinate D-ribonucleoside:orthophosphate ribosyltransferase (EC 2.4.2.1), encoded by Aliivibrio_sp._A26_bc70__testmultiplegenomes.RAST.CDS.3743 or Aliivibrio_sp._A26_bc70__testmultiplegenomes.RAST.CDS.2378.
- H2O + Nicotinamide ribonucleotide <-> NH3 + Nicotinate ribonucleotide in the cytosol_0. Nicotinamide-D-ribonucleotide amidohydrolase (EC 3.5.1.42), encoded by Aliivibrio_sp._A26_bc70__testmultiplegenomes.RAST.CDS.2348.
- H2O + Nicotinate ribonucleotide -> Phosphate + Nicotinate D-ribonucleoside in the cytosol_0. Nicotinate D-ribonucleotide phosphohydrolase (EC 3.1.3.5), encoded by Aliivibrio_sp._A26_bc70__testmultiplegenomes.RAST.CDS.643 or (Aliivibrio_sp._A26_bc70__testmultiplegenomes.RAST.CDS.1355 or Aliivibrio_sp._A26_bc70__testmultiplegenomes.RAST.CDS.1259 or Aliivibrio_sp._A26_bc70__testmultiplegenomes.RAST.CDS.3750 or Aliivibrio_sp._A26_bc70__testmultiplegenomes.RAST.CDS.2084) or (Aliivibrio_sp._A26_bc70__testmultiplegenomes.RAST.CDS.59 or Aliivibrio_sp._A26_bc70__testmultiplegenomes.RAST.CDS.643).
- ATP + Nicotinate ribonucleotide <-> PPi + Deamido-NAD in the cytosol_0. ATP:nicotinamide-nucleotide adenylyltransferase (EC 2.7.7.1, 2.7.7.18), encoded by Aliivibrio_sp._A26_bc70__testmultiplegenomes.RAST.CDS.3629.
- ATP + NH3 + Deamido-NAD -> NAD + PPi + AMP + 2 H+ in the cytosol_0. deamido NAD plus ammonia ligase AMP forming (EC 6.3.1.5, 6.3.5.1), encoded by Aliivibrio_sp._A26_bc70__testmultiplegenomes.RAST.CDS.3630.
- ATP + Nicotinamide ribonucleotide -> NAD + PPi in the cytosol_0. ATP:nicotinamide-nucleotide adenylyltransferase (EC 2.7.7.1, 2.7.7.18), encoded by Aliivibrio_sp._A26_bc70__testmultiplegenomes.RAST.CDS.3629.
- O2 + L-Aspartate -> H2O2 + H+ + Iminoaspartate in the cytosol_0. L aspartate oxygen oxidoreductase (EC 1.4.3.16), encoded by Aliivibrio_sp._A26_bc70__testmultiplegenomes.RAST.CDS.620.
- Glycerone-phosphate + Iminoaspartate -> 2 H2O + Phosphate + Quinolinate in the cytosol_0. glycerone phosphate iminosuccinate alkyltransferase cyclizing (EC 2.5.1.72), encoded by Aliivibrio_sp._A26_bc70__testmultiplegenomes.RAST.CDS.1889.
- H+ + PRPP + Quinolinate -> CO2 + PPi + Nicotinate ribonucleotide in the cytosol_0. Nicotinate nucleotide pyrophosphate phosphoribosyltransferase carboxylating (EC 2.4.2.19), encoded by Aliivibrio_sp._A26_bc70__testmultiplegenomes.RAST.CDS.2484.